DTDP-L-rhamnose biosynthesis in Cohnella nanjingensis

Class: Carbohydrate biosynthesis. Proteins placed by automatic annotation (unreviewed entries).

Member: dTDP-4-dehydrorhamnose 3,5-epimerase (EC 5.1.3.13). Genes: rfbC (H7C19_07980, A0A7X0RNH4)
  dTDP-4-dehydro-6-deoxy-alpha-D-glucose = dTDP-4-dehydro-beta-L-rhamnose [RHEA:16969]
Other members. Genes: rfbD (H7C19_07990, A0A7X0VEV4)
